EMBL GEMs Bartonella australis Aust NH1: Vitamins and Cofactor Biosynthesis
Organism: Bartonella australis Aust NH1
5 reactions and 3 genes.
The model file names no subsystems; reactions are grouped by the subsystem or pathway that their identifiers have in BiGG, VMH, KEGG or MetaCyc, so a group may be only a fragment of its pathway.

reaction | equation | compartment | EC | gene rule | PMID
Hydroxymethylpyrimidine kinase (CTP) | 4-Amino-5-hydroxymethyl-2-methylpyrimidine + CTP -> 4-Amino-2-methyl-5-phosphomethylpyrimidine + CDP + H+ | cytosol | - | WP_015397793.1 | -
Hydroxymethylpyrimidine kinase (UTP) | 4-Amino-5-hydroxymethyl-2-methylpyrimidine + UTP -> 4-Amino-2-methyl-5-phosphomethylpyrimidine + H+ + UDP | cytosol | - | WP_015397793.1 | -
Hydroxymethylpyrimidine kinase (GTP) | 4-Amino-5-hydroxymethyl-2-methylpyrimidine + GTP -> 4-Amino-2-methyl-5-phosphomethylpyrimidine + GDP + H+ | cytosol | - | WP_015397793.1 | -
2C-methyl-D-erythritol 2,4 cyclodiphosphate dehydratase | 2-C-methyl-D-erythritol 2,4-cyclodiphosphate + H+ + Ferredoxin (reduced form 4:2) -> 1-hydroxy-2-methyl-2-(E)-butenyl 4-diphosphate + H2O + Ferredoxin (oxidized form 4:2) | cytosol | - | WP_015398542.1 | -
Phosphopantothenate-cysteine ligase | D-4'-Phosphopantothenate + CTP + L-Cysteine -> N-((R)-4-Phosphopantothenoyl)-L-cysteine + CDP + H+ + Phosphate | cytosol | 6.3.2.5 | WP_015397435.1 | -